Organism: Flavipsychrobacter stenotrophus. Proteins placed by automatic annotation (unreviewed entries).

Sub-pathway: L-threonine from L-aspartate
Step 1 of 5: aspartate kinase (EC 2.7.2.4). Genes: CJD36_006750 (A0A2S7SY27)
  L-aspartate + ATP = 4-phospho-L-aspartate + ADP [RHEA:23776]
Step 2 of 5: aspartate-semialdehyde dehydrogenase (EC 1.2.1.11). Genes: asd (CJD36_018995, A0A2S7SRU8)
  L-aspartate 4-semialdehyde + phosphate + NADP(+) = 4-phospho-L-aspartate + NADPH + H(+) [RHEA:24284]
Step 3 of 5: homoserine dehydrogenase (EC 1.1.1.3). Genes: CJD36_018970 (A0A2S7SR00)
  L-homoserine + NADP(+) = L-aspartate 4-semialdehyde + NADPH + H(+) [RHEA:15761]

Pathway: L-threonine biosynthesis (amino-acid biosynthesis) in Flavipsychrobacter stenotrophus.
